# Cellular respiration > oxidative phosphorylation > cytochrome c > CCM cytochrome c maturation system (system I) > CcmABC complex > ATP-binding component CcmA

Organism: Brachypodium distachyon
Source: MapMan bin assignment (PLAZA 5.0)

Genes assigned to this bin (1):
- LOC100830172 (ABC transporter I family member 1)

Identifier: 2.4.4.2.1.1
Parent bin: Cellular respiration > oxidative phosphorylation > cytochrome c > CCM cytochrome c maturation system (system I) > CcmABC complex
